Organism: Erinaceus europaeus. Proteins placed by automatic annotation (unreviewed entries).

Member: tRNA 4-demethylwyosine synthase (AdoMet-dependent) (EC 4.1.3.44). Genes: LOC103114034 (A0A1S2ZS54)
  N(1)-methylguanosine(37) in tRNA(Phe) + pyruvate + S-adenosyl-L-methionine = 4-demethylwyosine(37) in tRNA(Phe) + 5'-deoxyadenosine + L-methionine + CO2 + H2O [RHEA:36347]
Member: tRNA(Phe) [7-(3-amino-3-carboxypropyl)wyosine(37)-O]-methyltransferase (EC 2.1.1.290); tRNA(Phe) {7-[3-amino-3-(methoxycarbonyl)propyl]wyosine(37)-N}-methoxycarbonyltransferase (EC 2.3.1.231). Genes: LCMT2 (A0A1S3AEC7)
  7-[(3S)-3-amino-3-carboxypropyl]wyosine(37) in tRNA(Phe) + S-adenosyl-L-methionine = 7-[(3S)-(3-amino-3-methoxycarbonyl)propyl]wyosine(37) in tRNA(Phe) + S-adenosyl-L-homocysteine [RHEA:36903]
  7-[(3S)-(3-amino-3-methoxycarbonyl)propyl]wyosine(37) in tRNA(Phe) + S-adenosyl-L-methionine + CO2 = wybutosine(37) in tRNA(Phe) + S-adenosyl-L-homocysteine + 2 H(+) [RHEA:37119]

Pathway: wybutosine-tRNA(Phe) biosynthesis (trna modification) in Erinaceus europaeus.
